Organism: Thiomonas delicata. Proteins placed by automatic annotation (unreviewed entries).

Member: anhydro-N-acetylmuramic acid kinase (EC 2.7.1.170). Genes: anmK (THIARS_60124, A0A238D2C9)
  1,6-anhydro-N-acetyl-beta-muramate + ATP + H2O = N-acetyl-D-muramate 6-phosphate + ADP + H(+) [RHEA:24952]
Member: UDP-N-acetylmuramate L-alanyl-gamma-D-glutamyl-meso-2,6-diaminoheptanedioate ligase (EC 6.3.2.45). Genes: mpl (THIARS_70296, A0A238D5V2)
  UDP-N-acetyl-alpha-D-muramate + L-alanyl-gamma-D-glutamyl-meso-2,6-diaminopimelate + ATP = UDP-N-acetyl-alpha-D-muramoyl-L-alanyl-gamma-D-glutamyl-meso-2,6-diaminopimelate + ADP + phosphate + H(+) [RHEA:29563]
Other members. Genes: nagZ (THIARS_70278, A0A238D5Q5)

Pathway: peptidoglycan recycling (cell wall biogenesis) in Thiomonas delicata.
